# Insl3
Organism: Rattus norvegicus (translated from human by orthology)
Evidence: text mining, prediction, high-throughput screens or automatic expansion of pathway diagrams; not curated as such by hand
Identifier: Q9WUK0
Protein name: Insulin-like 3

Text-mined or predicted regulation:
Nr5a2 (Nuclear receptor subfamily 5 group A member 2) induces transcription of Insl3 [ExTRI; PMID 16467267]
Transcription factors without a cited paper, each regulates transcription of Insl3: Egr1 [PAZAR, DoRothEA confidence D]